Protoheme biosynthesis in Cupriavidus nantongensis

Class: Porphyrin-containing compound metabolism. Proteins placed by automatic annotation (unreviewed entries).

Sub-pathway: protoheme from protoporphyrin-IX
Step 1 of 1: protoporphyrin ferrochelatase (EC 4.98.1.1); coproporphyrin ferrochelatase (EC 4.99.1.9). Genes: hemH (A2G96_06695, A0A142JH84)
  heme b + 2 H(+) = protoporphyrin IX + Fe(2+) [RHEA:22584]
  Fe-coproporphyrin III + 2 H(+) = coproporphyrin III + Fe(2+) [RHEA:49572]

Not placed at a step:
Other members. Genes: A2G96_18315 (A0A142JN77)
